A KEGG organism pathway
Organism: Shewanella oneidensis (Prokaryotes > Bacteria > other Gammaproteobacteria > Shewanella)
Genes are placed on KEGG's reference pathway by orthology. The organism may not use every step.

Reactions
* L-Aspartate => 4-Phospho-L-aspartate. ATP + L-Aspartate <=> ADP + 4-Phospho-L-aspartate (R00480, EC 2.7.2.4). Catalysed by aspartate kinase: SO_3427, lysC (SO_3986); bifunctional aspartokinase / homoserine dehydrogenase 1: thrA (SO_3415); bifunctional aspartokinase / homoserine dehydrogenase 2: metL (SO_4055).
* Sulfate => Adenylyl sulfate. ATP + Sulfate <=> Diphosphate + Adenylyl sulfate (R00529, EC 2.7.7.4). Catalysed by sulfate adenylyltransferase subunit 1: cysN (SO_3726); sulfate adenylyltransferase subunit 2: cysD (SO_3727).
* Pyruvate + L-Aspartate 4-semialdehyde => (2S,4S)-4-Hydroxy-2,3,4,5-tetrahydrodipicolinate. L-Aspartate 4-semialdehyde + Pyruvate <=> (2S,4S)-4-Hydroxy-2,3,4,5-tetrahydrodipicolinate + H2O (R10147, EC 4.3.3.7). Catalysed by 4-hydroxy-tetrahydrodipicolinate synthase: dapA (SO_1879).
* (2S,4S)-4-Hydroxy-2,3,4,5-tetrahydrodipicolinate => 2,3,4,5-Tetrahydrodipicolinate. 2,3,4,5-Tetrahydrodipicolinate + NAD+ + H2O <=> (2S,4S)-4-Hydroxy-2,3,4,5-tetrahydrodipicolinate + NADH + H+ (R04198, EC 1.17.1.8). Catalysed by 4-hydroxy-tetrahydrodipicolinate reductase: dapB (SO_1140).
* (2S,4S)-4-Hydroxy-2,3,4,5-tetrahydrodipicolinate => 2,3,4,5-Tetrahydrodipicolinate. 2,3,4,5-Tetrahydrodipicolinate + NADP+ + H2O <=> (2S,4S)-4-Hydroxy-2,3,4,5-tetrahydrodipicolinate + NADPH + H+ (R04199, EC 1.17.1.8). Catalysed by 4-hydroxy-tetrahydrodipicolinate reductase: dapB.

Other genes on the map
* asd (SO_3070): aspartate semialdehyde dehydrogenese Asd [K00133; EC 1.2.1.11]

This pathway is Monobactam biosynthesis - Shewanella oneidensis.
KEGG pathway son00261
Class: Metabolism > Biosynthesis of other secondary metabolites

Monobactams are beta-lactam antibiotics containing a monocyclic beta-lactam nucleus, which is structurally different from penicillin and cephalosporin core structures with another fused ring. This diagram shows biosynthesis of nocardicin A, a naturally occurring monobactam, via the pentapeptide formed by condensation of L-4-hydroxyphenylglycine (L-pHPG), L-arginine and L-serine. Other naturally occurring monobactams are also shown but the biosynthetic pathway is not yet fully characterized. Sulfazecin and other 3-aminomonobactamic acid derivatives are derived from serine or threonine, and tabtoxinine-beta-lactam is a phytotoxin. Aztreonam, a synthetic monobactam originally isolated as SQ 26,180 from Chromobacterium violaceum, is the first clinically used monobactam.
